# Chromatin organisation > post-translational histone modification > histone methylation > JmjC-domain histone demethylase activities > histone demethylase (JMJD6)

Organism: Beta vulgaris subsp. vulgaris
Source: MapMan bin assignment (MapMan store resource 534)

Genes assigned to this bin (2):
- bv1_008660_nndp
- bv5_109130_moim

Identifier: 12.3.1.4.4
Parent bin: Chromatin organisation > post-translational histone modification > histone methylation > JmjC-domain histone demethylase activities
